L-isoleucine biosynthesis in Teichococcus deserti

Class: Amino-acid biosynthesis. Proteins placed by automatic annotation (unreviewed entries).

Sub-pathway: L-isoleucine from 2-oxobutanoate
Step 1 of 4: acetolactate synthase (EC 2.2.1.6). Genes: BKE38_10445 (A0A1V2H4A9), BKE38_10450 (A0A1V2H533)
  2 pyruvate + H(+) = (2S)-2-acetolactate + CO2 [RHEA:25249]
Step 2 of 4: ketol-acid reductoisomerase (NADP(+)) (EC 1.1.1.86); ketol-acid reductoisomerase [NAD(P)(+)] (EC 1.1.1.383). Genes: ilvC (BKE38_10440, A0A1V2H3K1)
  (2R)-2,3-dihydroxy-3-methylbutanoate + NADP(+) = (2S)-2-acetolactate + NADPH + H(+) [RHEA:22068]
  (2R,3R)-2,3-dihydroxy-3-methylpentanoate + NADP(+) = (S)-2-ethyl-2-hydroxy-3-oxobutanoate + NADPH + H(+) [RHEA:13493]
Step 3 of 4: dihydroxy-acid dehydratase (EC 4.2.1.9). Genes: ilvD (BKE38_15385, A0A1V2H0N0)
  (2R)-2,3-dihydroxy-3-methylbutanoate = 3-methyl-2-oxobutanoate + H2O [RHEA:24809]
  (2R,3R)-2,3-dihydroxy-3-methylpentanoate = (S)-3-methyl-2-oxopentanoate + H2O [RHEA:27694]
Step 3 of 4: dihydroxy-acid dehydratase (EC 4.2.1.9). Genes: ilvD (BKE38_24220, A0A1V2GWI0)
  (2R,3R)-2,3-dihydroxy-3-methylpentanoate = (S)-3-methyl-2-oxopentanoate + H2O [RHEA:27694]
  (2R)-2,3-dihydroxy-3-methylbutanoate = 3-methyl-2-oxobutanoate + H2O [RHEA:24809]
Step 4 of 4: branched-chain-amino-acid transaminase (EC 2.6.1.42). Genes: ilvE (BKE38_19915, A0A1V2GY74), BKE38_11490 (A0A1V2H356)
  L-valine + 2-oxoglutarate = 3-methyl-2-oxobutanoate + L-glutamate [RHEA:24813]
  L-isoleucine + 2-oxoglutarate = (S)-3-methyl-2-oxopentanoate + L-glutamate [RHEA:24801]
  L-leucine + 2-oxoglutarate = 4-methyl-2-oxopentanoate + L-glutamate [RHEA:18321]
